Pathway: ABC transporters - Spiroplasma eriocheiris
KEGG pathway seri02010
Organism: Spiroplasma eriocheiris (Prokaryotes > Bacteria > Mycoplasmatota > Spiroplasma)
The steps and any description are KEGG's general ones. This genome's genes are matched to them by orthology.
Class: Environmental Information Processing > Membrane transport

## Interactions and regulation (reference wiring, genes placed by orthology)
- Key: -> activation, -| inhibition, => induced expression, =| repressed expression, --- binding, -+- dissociation, ..> indirect effect, -/- lost interaction, ... state change.
- Orthophosphate is linked to the complex of pstB + pstA + pstS (relation type not given)
- Spermidine/Putrescine is linked to the complex of potA + potB + potC (relation type not given)
- Adenosine/Inosine/Uridine is linked to the complex of rbsB/SERIO_v1c10700 [bmpA] + SERIO_v1c00780 [nupC] + SERIO_v1c00760 [nupA] + SERIO_v1c00770 [nupB] (relation type not given)
- Biotin is linked to the complex of cbiQ + cbiO (relation type not given)

## Genes
- potC (SERIO_v1c01530): spermidine/putrescine ABC transporter permease [K11069, K11070]
- potB (SERIO_v1c01520): spermidine/putrescine ABC transporter permease [K11071]
- potA (SERIO_v1c01510): spermidine/putrescine ABC transporter ATP-binding protein [K11072; EC 7.6.2.11]
- rbsB (SERIO_v1c00750): ribose/galactose ABC transporter substrate-binding protein [K07335]
- SERIO_v1c10700: ribose/galactose ABC transporter substrate-binding protein [K07335]
- SERIO_v1c00770: ribose/galactose ABC transporter permease [K23535]
- SERIO_v1c00780: ribose/galactose ABC transporter permease [K23536]
- SERIO_v1c00760: ribose/galactose ABC transporter ATP-binding protein [K23537]
- pstS (SERIO_v1c10290): phosphate ABC transporter substrate-binding protein [K02040]
- pstA (SERIO_v1c10280): phosphate ABC transporter permease [K02037, K02038]
- pstB (SERIO_v1c10270): phosphate ABC transporter ATP-binding protein [K02036; EC 7.3.2.1]
- cbiQ (SERIO_v1c02740): cobalt ABC transporter permease [K16785]
- cbiO (SERIO_v1c02720): cobalt ABC transporter ATP-binding subunit [K16786; EC 7.-.-.-]
- cbiO (SERIO_v1c02730): cobalt ABC transporter ATP-binding subunit [K16787; EC 7.-.-.-]
